# Human immunodeficiency virus 1 infection - Ursus maritimus (polar bear)
KEGG pathway umr05170
Organism: Ursus maritimus (polar bear) (Eukaryotes > Animals > Mammals > Carnivora)
The steps and any description are KEGG's general ones. This genome's genes are matched to them by orthology.
Class: Human Diseases > Infectious disease: viral

Human immunodeficiency virus type 1 (HIV-1) , the causative agent of AIDS (acquired immunodeficiency syndrome), is a lentivirus belonging to the Retroviridae family. The primary cell surface receptor for HIV-1, the CD4 protein, and the co-receptor for HIV-1, either CCR5 or CXCR4, are found on macrophages and T lymphocytes. At the earliest step, sequential binding of virus envelope (Env) glycoprotein gp120 to CD4 and the co-receptor CCR5 or CXCR4 facilitates HIV-1 entry and has the potential to trigger critical signaling that may favor viral replication. At advanced stages of the disease, HIV-1 infection results in dramatic induction of T-cell (CD4+ T and CD8+ T cell) apoptosis both in infected and uninfected bystander T cells, a hallmark of HIV-1 pathogenesis. On the contrary, macrophages are resistant to the cytopathic effect of HIV-1 and produce virus for longer periods of time.

## Interactions and regulation (reference wiring, genes placed by orthology)
  FBXW11 group (FBXW11, BTRC, SKP1, CUL1, RBX1) inhibits CD4 by ubiquitination.
  CXCR4 activates GNAI1 group (GNAI1, GNAI2, GNAI3, GNAO1), GNAQ/GNA11 and GNB1 group (GNB1, GNB2, GNB3, GNB4, GNB5, GNG2, GNG3, GNG4, GNG5, GNG7, GNG8, GNG10, GNG12, GNG14, GNG13, GNGT2, 103663361 [GNG10], 103658734 [GNG11], 103658731 [GNGT1]).
  CXCR4 indirectly activates TNF.
  GNAI1 group activates PIK3CD group (PIK3CD, PIK3CA, PIK3CB, PIK3R1, PIK3R3, PIK3R2).
  PIK3CD group activates PTK2 and HRAS group (HRAS, KRAS, NRAS, 103669173 [HRAS]).
  PIK3CD group activates Phosphatidylinositol-3,4,5-trisphosphate.
  Phosphatidylinositol-3,4,5-trisphosphate activates AKT2/AKT3/AKT1.
  AKT2/AKT3/AKT1 inhibits BAD by phosphorylation.
  AKT2/AKT3/AKT1 indirectly activates MTOR and NFKB1/RELA.
  MTOR activates RPS6KB1/RPS6KB2 by phosphorylation.
  NFKB1/RELA indirectly activates FOS/JUN.
  PTK2 activates PTK2B.
  PTK2B binds PXN and CRKL.
  HRAS group activates RAF1.
  RAF1 activates MAP2K1/MAP2K2 by phosphorylation.
  MAP2K1/MAP2K2 activates MAPK3/MAPK1 by phosphorylation.
  GNAQ/GNA11 activates PLCG1/PLCG2.
  PLCG1/PLCG2 activates D-myo-Inositol 1,4,5-trisphosphate and Diacylglycerol.
  Diacylglycerol indirectly activates PRKCA/PRKCB/PRKCG.
  D-myo-Inositol 1,4,5-trisphosphate activates ITPR1/ITPR2/ITPR3.
  TNF activates TNFRSF1B.
  TNFRSF1B indirectly inhibits BCL2L1.
  GNB1 group activates RAC1/RAC2/RAC3.
  RAC1/RAC2/RAC3 activates PAK1 group (PAK1, PAK2, PAK3, PAK4, PAK5, PAK6).
  PAK1 group activates LIMK1/LIMK2.
  LIMK1/LIMK2 activates CFL2/CFL1.
  CCR5 activates GNAI1 group, GNAQ/GNA11 and GNB1 group.
  CCR5 indirectly activates TNF.
  Calcium cation activates CALM3 group (CALM3, CALM1, CALM2, CALML3, CALML4, CALML6, 103676238 [CALM]) and PRKCA/PRKCB/PRKCG.
  CALM3 group binds PPP3CB group (PPP3CB, PPP3CC, PPP3CA, PPP3R1, PPP3R2).
  PPP3CB group activates NFATC1 group (NFATC1, NFATC2, NFATC3, NFATC4) by dephosphorylation.
  103658031 [TLR2] activates MYD88.
  MYD88 activates the complex of IRAK1 + IRAK4.
  The complex of IRAK1 + IRAK4 activates TRAF6.
  TRAF6 activates the complex of MAP3K7 + TAB1 + TAB2.
  The complex of MAP3K7 + TAB1 + TAB2 activates CHUK/IKBKB/IKBKG.
  The complex of MAP3K7 + TAB1 + TAB2 indirectly activates MAPK3/MAPK1, MAPK14 group (MAPK14, MAPK13, MAPK11, MAPK12) and MAPK8/MAPK10/MAPK9.
  MAPK14 group activates FOS/JUN.
  FOS/JUN induces expression of TNF.
  TLR4 activates MYD88.
  NFKB1/RELA induces expression of 103662147 [IFNA] group (103662147 [IFNA], 103662148 [IFNA], 103662149 [IFNA], 103666985 [IFNA], 103680385 [IFNA], 103680386 [IFNA], 121103043 [IFNA]), IFNB1 and TNF.
  CGAS activates Cyclic GMP-AMP.
  Cyclic GMP-AMP activates STING1.
  STING1 activates TBK1.
  TBK1 activates IRF3 by phosphorylation.
  IRF3 induces expression of 103662147 [IFNA] group, IFNB1, 103659212 [APOBEC3]/103676525 [APOBEC3]/103681381 [APOBEC3], SAMHD1, 103680048 [TRIM5] and BST2.
  TNF activates TNFRSF1A.
  TNFRSF1A activates the complex of RIPK1 + TRADD + TRAF5 and the complex of FADD + TRADD.
  The complex of FADD + TRADD activates CASP8.
  CASP8 activates CASP3 and BID.
  BID activates BAX and BAK1.
  BAK1 activates 103658902 [CYC]/103662923 [CYC]/121104237 [CYC].
  103658902 [CYC]/103662923 [CYC]/121104237 [CYC] activates CASP9.
  CASP9 activates CASP3.
  BAX activates 103658902 [CYC]/103662923 [CYC]/121104237 [CYC].
  The complex of RIPK1 + TRADD + TRAF5 + TRAF2 activates CHUK/IKBKB/IKBKG, MAP2K3/MAP2K6 and MAP2K7.
  MAP2K7 activates MAPK8/MAPK10/MAPK9 by phosphorylation.
  MAPK8/MAPK10/MAPK9 activates FOS/JUN.
  MAP2K3/MAP2K6 activates MAPK14 group by phosphorylation.
  FASLG activates FAS.
  FAS activates the complex of FADD + TRADD.
  BAD inhibits BCL2.
  BCL2 inhibits BAX and BAK1.
  The complex of CUL4A/CUL4B + DDB1 + DCAF1 indirectly activates ATM/ATR.
  ATM/ATR activates CHEK1 by phosphorylation.
  CHEK1 activates WEE1/WEE2 by phosphorylation.
  CHEK1 inhibits CDC25C by phosphorylation.
  CDC25C activates CDK1 by dephosphorylation.
  WEE1/WEE2 inhibits CDK1 by phosphorylation.
  CD3E group (CD3E, CD3G, CD3D, CD247) indirectly inhibits FASLG.
  The complex of TAP1/TAP2 + TAPBP binds the complex of PDIA3 + CALR.
  The complex of PDIA3 + CALR binds 103656357 [MHC1] group (103656357 [MHC1], 103672268 [MHC1], 103680441 [MHC1], 103680561 [MHC1], 103682344 [MHC1], 121104340 [MHC1]).
  103656357 [MHC1] group binds B2M.
  103656357 [MHC1] group changes state to 103656357 [MHC1] group.
  103656357 [MHC1] group binds AP1B1 group (AP1B1, AP1G1, AP1G2, AP1M1, AP1M2, AP1S2, AP1S1, AP1S3, 103656543 [AP1S1_2]).
  The complex of ELOB + CUL5 + ELOC/103661476 [ELOC] + RNF7 activates 103659212 [APOBEC3]/103676525 [APOBEC3]/103681381 [APOBEC3] by ubiquitination.

## Genes
  GNB3 (103656186): guanine nucleotide-binding protein G(I)/G(S)/G(T) subunit beta-3 [K07825]
  CD4 (103656225): T-cell surface glycoprotein CD4 isoform X1 [K06454]
  TNFRSF1A (103656234): tumor necrosis factor receptor superfamily member 1A isoform X1 [K03158]
  103656357: H-2 class I histocompatibility antigen, Q10 alpha chain [K06751]
  WEE1 (103656401): wee1-like protein kinase [K06632; EC 2.7.11.1]
  103656543: AP-1 complex subunit sigma-2 [K12394]
  TBK1 (103656833): serine/threonine-protein kinase TBK1 isoform X1 [K05410; EC 2.7.11.10]
  GNG8 (103657071): guanine nucleotide-binding protein G(I)/G(S)/G(O) subunit gamma-8 [K04544]
  BAX (103657107): apoptosis regulator BAX isoform X1 [K02159]
  IRF3 (103657131): interferon regulatory factor 3 [K05411]
  CALM3 (103657204): calmodulin-3 [K02183]
  CGAS (103657480): cyclic GMP-AMP synthase isoform X1 [K17834; EC 2.7.7.86]
  CUL4A (103657525): cullin-4A isoform X1 [K10609]
  MAPK3 (103657827): mitogen-activated protein kinase 3 isoform X1 [K04371; EC 2.7.11.24]
  103658031: toll-like receptor 2 [K10159]
  NFATC1 (103658473): nuclear factor of activated T-cells, cytoplasmic 1 isoform X1 [K04446]
  MAP2K3 (103658475): dual specificity mitogen-activated protein kinase kinase 3 [K04432; EC 2.7.12.2]
  103658731: guanine nucleotide-binding protein G(T) subunit gamma-T1 [K04548]
  103658734: guanine nucleotide-binding protein G(I)/G(S)/G(O) subunit gamma-11 [K04546]
  GNAI1 (103658775): guanine nucleotide-binding protein G(i) subunit alpha-1 [K04630]
  103658902: cytochrome c [K08738]
  CHUK (103658916): inhibitor of nuclear factor kappa-B kinase subunit alpha [K04467; EC 2.7.11.10]
  103659212: C->U-editing enzyme APOBEC3 [K18750; EC 3.5.4.-]
  AP1B1 (103659243): AP-1 complex subunit beta-1 isoform X1 [K12392]
  TRAF6 (103659308): TNF receptor-associated factor 6 [K03175; EC 2.3.2.27]
  CASP8 (103659742): caspase-8 isoform X1 [K04398; EC 3.4.22.61]
  MAP3K7 (103660092): mitogen-activated protein kinase kinase kinase 7 isoform X1 [K04427; EC 2.7.11.25]
  GNGT2 (103660550): guanine nucleotide-binding protein G(I)/G(S)/G(O) subunit gamma-T2 [K04549]
  CHEK1 (103660629): serine/threonine-protein kinase Chk1 isoform X1 [K02216; EC 2.7.11.1]
  AKT2 (103661038): RAC-beta serine/threonine-protein kinase isoform X1 [K04456; EC 2.7.11.1]
  PAK4 (103661079): serine/threonine-protein kinase PAK 4 [K05734; EC 2.7.11.1]
  103661476: elongin-C [K03872]
  GNG4 (103661898): guanine nucleotide-binding protein G(I)/G(S)/G(O) subunit gamma-4 [K04541]
  FAS (103661934): tumor necrosis factor receptor superfamily member 6 [K04390]
  PLCG2 (103662093): 1-phosphatidylinositol 4,5-bisphosphate phosphodiesterase gamma-2 isoform X1 [K05859; EC 3.1.4.11]
  103662147: interferon alpha [K05414]
  103662148: interferon alpha [K05414]
  103662149: interferon alpha [K05414]
  IFNB1 (103662150): interferon beta [K05415]
  CCNB3 (103662311): G2/mitotic-specific cyclin-B3 [K21771]
  CD3G (103662336): T-cell surface glycoprotein CD3 gamma chain [K06452]
  CD3D (103662337): T-cell surface glycoprotein CD3 delta chain [K06450]
  CD3E (103662338): T-cell surface glycoprotein CD3 epsilon chain [K06451]
  ATM (103662421): serine-protein kinase ATM isoform X1 [K04728; EC 2.7.11.1]
  CUL5 (103662541): cullin-5 [K10612]
  AP1S3 (103662863): AP-1 complex subunit sigma-3 [K12395]
  103662923: cytochrome c [K08738]
  GNG12 (103663028): guanine nucleotide-binding protein G(I)/G(S)/G(O) subunit gamma-12 [K04347]
  GNG5 (103663109): guanine nucleotide-binding protein G(I)/G(S)/G(O) subunit gamma-5 [K04542]
  GNAQ (103663281): guanine nucleotide-binding protein G(q) subunit alpha [K04634]
  103663361: guanine nucleotide-binding protein G(I)/G(S)/G(O) subunit gamma-10 [K04545]
  CCNB1 (103663615): G2/mitotic-specific cyclin-B1 [K05868]
  PIK3R1 (103663617): phosphatidylinositol 3-kinase regulatory subunit alpha isoform X3 [K02649]
  STING1 (103663769): stimulator of interferon genes protein isoform X2 [K12654]
  CDC25C (103663783): M-phase inducer phosphatase 3 [K05867; EC 3.1.3.48]
  SKP1 (103663817): S-phase kinase-associated protein 1 [K03094]
  FBXW11 (103664495): F-box/WD repeat-containing protein 11 isoform X1 [K03362]
  RIPK1 (103664964): receptor-interacting serine/threonine-protein kinase 1 [K02861; EC 2.7.11.1]
  KRAS (103665244): GTPase KRas isoform X1 [K07827]
  ITPR2 (103665275): inositol 1,4,5-trisphosphate receptor type 2 [K04959]
  MAPK14 (103665451): mitogen-activated protein kinase 14 isoform X1 [K04441; EC 2.7.11.24]
  BAK1 (103665481): bcl-2 homologous antagonist/killer [K14021]
  TAPBP (103665491): TAP binding protein (tapasin) [K08058]
  TAP1 (103665513): antigen peptide transporter 1 [K05653; EC 7.4.2.14]
  TAP2 (103665515): antigen peptide transporter 2 [K05654; EC 7.4.2.14]
  MAPK13 (103665538): mitogen-activated protein kinase 13 [K04441; EC 2.7.11.24]
  ITPR3 (103665553): inositol 1,4,5-trisphosphate receptor type 3 [K04960]
  MAP2K6 (103665687): dual specificity mitogen-activated protein kinase kinase 6 [K04433; EC 2.7.12.2]
  PRKCA (103665907): protein kinase C alpha type isoform X1 [K02677; EC 2.7.11.13]
  RAC3 (103666008): ras-related C3 botulinum toxin substrate 3 isoform X1 [K07861]
  NFKBIA (103666055): NF-kappa-B inhibitor alpha [K04734]
  CFL2 (103666200): cofilin-2 [K05765]
  CASP9 (103666628): caspase-9 isoform X2 [K04399; EC 3.4.22.62]
  MTOR (103666660): serine/threonine-protein kinase mTOR [K07203; EC 2.7.11.1]
  AKT3 (103666688): RAC-gamma serine/threonine-protein kinase isoform X1 [K04456; EC 2.7.11.1]
  TNFRSF1B (103666853): tumor necrosis factor receptor superfamily member 1B isoform X1 [K05141]
  PIK3CD (103666874): phosphatidylinositol 4,5-bisphosphate 3-kinase catalytic subunit delta isoform [K00922; EC 2.7.1.153]
  TAB2 (103666926): TGF-beta-activated kinase 1 and MAP3K7-binding protein 2 [K04404]
  103666985: interferon alpha [K05414]
  RPS6KB1 (103667329): ribosomal protein S6 kinase beta-1 isoform X1 [K04688; EC 2.7.11.1]
  CD247 (103667447): T-cell surface glycoprotein CD3 zeta chain isoform X1 [K06453]
  CXCR4 (103667676): C-X-C chemokine receptor type 4 [K04189]
  CDK1 (103667741): cyclin-dependent kinase 1 [K02087; EC 2.7.11.22, 2.7.11.23]
  PPP3CB (103667825): serine/threonine-protein phosphatase 2B catalytic subunit beta isoform isoform X1 [K04348; EC 3.1.3.16]
  MAPK8 (103667893): mitogen-activated protein kinase 8 isoform X1 [K04440; EC 2.7.11.24]
  FASLG (103668115): tumor necrosis factor ligand superfamily member 6 [K04389]
  AP1S2 (103668129): AP-1 complex subunit sigma-2 isoform X1 [K12394]
  GNG13 (103668461): guanine nucleotide-binding protein G(I)/G(S)/G(O) subunit gamma-13 [K04547]
  ELOB (103668800): elongin-B [K03873]
  PRKCB (103668895): LOW QUALITY PROTEIN: protein kinase C beta type [K19662; EC 2.7.11.13]
  CUL1 (103668956): cullin-1 [K03347]
  WEE2 (103669018): wee1-like protein kinase 2 [K06632; EC 2.7.11.1]
  103669173: LOW QUALITY PROTEIN: GTPase HRas-like [K02833]
  CRKL (103669230): crk-like protein [K04438]
  MAPK1 (103669286): mitogen-activated protein kinase 1 [K04371; EC 2.7.11.24]
  NRAS (103669422): GTPase NRas [K07828]
  RAF1 (103669540): RAF proto-oncogene serine/threonine-protein kinase isoform X1 [K04366; EC 2.7.11.1]
  ITPR1 (103669597): inositol 1,4,5-trisphosphate receptor type 1 [K04958]
  PLCG1 (103669754): 1-phosphatidylinositol 4,5-bisphosphate phosphodiesterase gamma-1 isoform X1 [K01116; EC 3.1.4.11]
  SAMHD1 (103669780): deoxynucleoside triphosphate triphosphohydrolase SAMHD1 isoform X1 [K22544; EC 3.1.5.-]
  NFATC2 (103669832): nuclear factor of activated T-cells, cytoplasmic 2 isoform X1 [K17332]
  GNB2 (103670041): guanine nucleotide-binding protein G(I)/G(S)/G(T) subunit beta-2 [K04537]
  RAC1 (103670095): ras-related C3 botulinum toxin substrate 1 [K04392]
  AP1S1 (103670126): AP-1 complex subunit sigma-1A [K12394]
  LIMK1 (103670230): LIM domain kinase 1 isoform X1 [K05743; EC 2.7.11.1]
  CALM1 (103670304): calmodulin-1 isoform X1 [K02183]
  TLR4 (103670382): toll-like receptor 4 [K10160]
  PTK2 (103670589): focal adhesion kinase 1 isoform X1 [K05725; EC 2.7.10.2]
  PIK3R3 (103670766): phosphatidylinositol 3-kinase regulatory subunit gamma [K02649]
  JUN (103670861): transcription factor AP-1 [K04448]
  FOS (103671011): proto-oncogene c-Fos [K04379]
  HRAS (103671035): GTPase HRas isoform X3 [K02833]
  FADD (103671072): FAS-associated death domain protein [K02373]
  CALM2 (103671240): calmodulin-2 [K02183]
  PPP3R1 (103671340): calcineurin subunit B type 1 [K06268]
  103672268: class I histocompatibility antigen, Gogo-OKO alpha chain [K06751]
  TRAF5 (103672476): TNF receptor-associated factor 5 isoform X1 [K09849]
  GNG2 (103672837): guanine nucleotide-binding protein G(I)/G(S)/G(O) subunit gamma-2 [K07826]
  PRKCG (103672914): protein kinase C gamma type [K19663; EC 2.7.11.13]
  PPP3CC (103673318): serine/threonine-protein phosphatase 2B catalytic subunit gamma isoform isoform X1 [K04348; EC 3.1.3.16]
  B2M (103673380): beta-2-microglobulin [K08055]
  PDIA3 (103673527): protein disulfide-isomerase A3 [K08056; EC 5.3.4.1]
  PAK6 (103673553): serine/threonine-protein kinase PAK 6 [K05735; EC 2.7.11.1]
  AP1G1 (103673590): AP-1 complex subunit gamma-1 [K12391]
  TRADD (103673673): tumor necrosis factor receptor type 1-associated DEATH domain protein isoform X1 [K03171]
  NFATC3 (103673717): nuclear factor of activated T-cells, cytoplasmic 3 isoform X1 [K17333]
  GNAO1 (103673898): guanine nucleotide-binding protein G(o) subunit alpha isoform X1 [K04534]
  MAPK11 (103674004): mitogen-activated protein kinase 11 [K04441; EC 2.7.11.24]
  MAPK12 (103674115): mitogen-activated protein kinase 12 [K04441; EC 2.7.11.24]
  RBX1 (103674160): E3 ubiquitin-protein ligase RBX1 isoform X1 [K03868; EC 2.3.2.32]
  BCL2L1 (103674345): bcl-2-like protein 1 isoform X2 [K04570]
  PAK5 (103674429): serine/threonine-protein kinase PAK 5 [K05736; EC 2.7.11.1]
  DCAF1 (103674785): DDB1- and CUL4-associated factor 1 isoform X1 [K11789; EC 2.7.11.1]
  GNAI2 (103674803): guanine nucleotide-binding protein G(i) subunit alpha-2 [K04630]
  CCR5 (103674885): C-C chemokine receptor type 5 [K04180]
  BST2 (103674956): bone marrow stromal antigen 2 [K06731]
  GNAI3 (103675000): guanine nucleotide-binding protein G(i) subunit alpha-3 [K04630]
  PIK3R2 (103675162): phosphatidylinositol 3-kinase regulatory subunit beta [K02649]
  TRAF2 (103675245): TNF receptor-associated factor 2 isoform X1 [K03173; EC 2.3.2.27]
  IRAK4 (103675405): interleukin-1 receptor-associated kinase 4 isoform X1 [K04733; EC 2.7.11.1]
  BID (103675694): BH3-interacting domain death agonist [K04726]
  PTK2B (103675966): protein-tyrosine kinase 2-beta isoform X1 [K05871; EC 2.7.10.2]
  GNB4 (103676121): guanine nucleotide-binding protein subunit beta-4 isoform X1 [K04538]
  PIK3CA (103676125): phosphatidylinositol 4,5-bisphosphate 3-kinase catalytic subunit alpha isoform [K00922; EC 2.7.1.153]
  BCL2 (103676164): apoptosis regulator Bcl-2 isoform X1 [K02161]
  103676238: calmodulin [K02183]
  CALML3 (103676239): calmodulin-like protein 3 [K02183]
  RAC2 (103676407): ras-related C3 botulinum toxin substrate 2 isoform X1 [K07860]
  TAB1 (103676518): TGF-beta-activated kinase 1 and MAP3K7-binding protein 1 [K04403]
  103676525: C->U-editing enzyme APOBEC3 [K18750; EC 3.5.4.-]
  GNB5 (103676755): guanine nucleotide-binding protein subunit beta-5 isoform X1 [K04539]
  CCNB2 (103676798): G2/mitotic-specific cyclin-B2 [K21770]
  AKT1 (103676878): RAC-alpha serine/threonine-protein kinase [K04456; EC 2.7.11.1]
  MAPK10 (103676947): mitogen-activated protein kinase 10 isoform X1 [K04440; EC 2.7.11.24]
  IKBKB (103677059): inhibitor of nuclear factor kappa-B kinase subunit beta [K07209; EC 2.7.11.10]
  AP1M1 (103677156): AP-1 complex subunit mu-1 isoform X1 [K12393]
  PPP3CA (103677943): serine/threonine-protein phosphatase 2B catalytic subunit alpha isoform isoform X1 [K04348; EC 3.1.3.16]
  NFKB1 (103677947): nuclear factor NF-kappa-B p105 subunit isoform X1 [K02580]
  PAK1 (103678069): serine/threonine-protein kinase PAK 1 [K04409; EC 2.7.11.1]
  DDB1 (103678159): DNA damage-binding protein 1 [K10610]
  GNG3 (103678196): guanine nucleotide-binding protein G(I)/G(S)/G(O) subunit gamma-3 [K04540]
  PXN (103678355): paxillin isoform X1 [K05760]
  ATR (103678381): serine/threonine-protein kinase ATR [K06640; EC 2.7.11.1]
  PPP3R2 (103678534): calcineurin subunit B type 2 [K06268]
  PIK3CB (103678592): phosphatidylinositol 4,5-bisphosphate 3-kinase catalytic subunit beta isoform isoform X1 [K00922; EC 2.7.1.153]
  GNG10 (103678657): guanine nucleotide-binding protein G(I)/G(S)/G(O) subunit gamma-10 [K04545]
  AP1M2 (103678688): AP-1 complex subunit mu-2 [K12393]
  BTRC (103678776): F-box/WD repeat-containing protein 1A isoform X1 [K03362]
  PAK2 (103678928): serine/threonine-protein kinase PAK 2 [K04410; EC 2.7.11.1]
  CALML4 (103679049): calmodulin-like protein 4 isoform X3 [K02183]
  MAP2K1 (103679064): dual specificity mitogen-activated protein kinase kinase 1 [K04368; EC 2.7.12.2]
  NFATC4 (103679332): nuclear factor of activated T-cells, cytoplasmic 4 isoform X1 [K17334]
  BAD (103679423): bcl2-associated agonist of cell death [K02158]
  CFL1 (103679469): cofilin-1 [K05765]
  RPS6KB2 (103679516): ribosomal protein S6 kinase beta-2 isoform X1 [K04688; EC 2.7.11.1]
  RELA (103679584): transcription factor p65 [K04735]
  IKBKG (103679680): NF-kappa-B essential modulator isoform X1 [K07210]
  IRAK1 (103679690): interleukin-1 receptor-associated kinase 1 [K04730; EC 2.7.11.1]
  PAK3 (103679739): serine/threonine-protein kinase PAK 3 [K05733; EC 2.7.11.1]
  MAPK9 (103679990): mitogen-activated protein kinase 9 isoform X1 [K04440; EC 2.7.11.24]
  103680048: tripartite motif-containing protein 5 isoform X1 [K10648; EC 2.3.2.27]
  CUL4B (103680235): cullin-4B isoform X1 [K10609]
  103680385: interferon alpha [K05414]
  103680386: interferon alpha [K05414]
  103680441: DLA class I histocompatibility antigen, A9\/A9 alpha chain-like isoform X1 [K06751]
  103680561: DLA class I histocompatibility antigen, A9\/A9 alpha chain-like [K06751]
  MYD88 (103680724): myeloid differentiation primary response protein MyD88 isoform X1 [K04729]
  CASP3 (103680991): caspase-3 isoform X1 [K02187; EC 3.4.22.56]
  AP1G2 (103681051): AP-1 complex subunit gamma-like 2 isoform X1 [K12391]
  LIMK2 (103681084): LIM domain kinase 2 isoform X2 [K05744; EC 2.7.11.1]
  ELOC (103681263): elongin-C [K03872]
  103681381: C->U-editing enzyme APOBEC3 [K18750; EC 3.5.4.-]
  RNF7 (103681595): RING-box protein 2 isoform X1 [K10611]
  GNG7 (103681653): guanine nucleotide-binding protein G(I)/G(S)/G(O) subunit gamma-7 [K04543]
  GNA11 (103681813): guanine nucleotide-binding protein subunit alpha-11 [K04635]
  MAP2K2 (103681834): dual specificity mitogen-activated protein kinase kinase 2 [K04369; EC 2.7.12.2]
  MAP2K7 (103681888): LOW QUALITY PROTEIN: dual specificity mitogen-activated protein kinase kinase 7 [K04431; EC 2.7.12.2]
  CALML6 (103682041): calmodulin-like protein 6 [K02183]
  GNB1 (103682042): guanine nucleotide-binding protein G(I)/G(S)/G(T) subunit beta-1 [K04536]
  CALR (103682146): calreticulin [K08057]
  GNG14 (103682158): putative guanine nucleotide-binding protein G(I)/G(S)/G(O) subunit gamma-14 isoform X1 [K04347]
  TNF (103682322): tumor necrosis factor [K03156]
  103682344: patr class I histocompatibility antigen, A-2 alpha chain-like [K06751]
  121103043: interferon alpha [K05414]
  121104237: cytochrome c [K08738]
  121104340: LOW QUALITY PROTEIN: DLA class I histocompatibility antigen, A9\/A9 alpha chain-like [K06751]

## Compounds on the reference map, across all species
Calcium cation; Diacylglycerol; D-myo-Inositol 1,4,5-trisphosphate; Phosphatidylinositol-3,4,5-trisphosphate; Cyclic GMP-AMP

## Diseases
  Acquired immunodeficiency syndrome (AIDS) (H00406)
  HIV infection (H01563)

## Related pathways
  Proteasome; MAPK signaling pathway; Calcium signaling pathway; NF-kappa B signaling pathway; Cell cycle; Protein processing in endoplasmic reticulum; Lysosome; mTOR signaling pathway; PI3K-Akt signaling pathway; Apoptosis; Antigen processing and presentation; Toll-like receptor signaling pathway; Cytosolic DNA-sensing pathway; TNF signaling pathway; Regulation of actin cytoskeleton
